Urea cycle in Simplicispira hankyongi

Class: Nitrogen metabolism. Proteins placed by automatic annotation (unreviewed entries).

Sub-pathway: L-ornithine and urea from L-arginine
Step 1 of 1: arginase (EC 3.5.3.1). Genes: rocF (D3F03_13235, A0A398C892)
  L-arginine + H2O = urea + L-ornithine [RHEA:20569]
